AMP biosynthesis via salvage pathway in Goekera deserti

Class: Purine metabolism. Proteins placed by automatic annotation (unreviewed entries).

Sub-pathway: AMP from ADP
Step 1 of 1: adenylate kinase (EC 2.7.4.3). Genes: adk (G1H19_01810, A0A7K3W8G4)
  AMP + ATP = 2 ADP [RHEA:12973]

Sub-pathway: AMP from adenine
Step 1 of 1: adenine phosphoribosyltransferase (EC 2.4.2.7). Genes: apt (G1H19_04785, A0A7K3WC10)
  AMP + diphosphate = 5-phospho-alpha-D-ribose 1-diphosphate + adenine [RHEA:16609]
